Organism: Zea mays
Source: MapMan bin assignment (MapMan store resource 537)

Genes assigned to this bin (1):
- rpl36 (ribosomal protein L36)

MapMan bin: Protein biosynthesis > organelle machinery > plastidial ribosome biogenesis > large ribosomal subunit proteome > component bL36c
Identifier: 17.6.2.2.31
Parent bin: Protein biosynthesis > organelle machinery > plastidial ribosome biogenesis > large ribosomal subunit proteome
